Organism: Rattus norvegicus

Inferred computationally, by protein orthology, from the curated human pathway; names of forms and residue numbers follow that pathway's proteins.

Steps, following the curated links (steps without a link are placed after those that make their inputs):

Step 1: (WASPs, WAVE):G-actin:ARP2/3 binds F-actin
Equation: F-actin + WAVE2, WASP, N-WASP:ARP2/3 complex:G-actin → Mother filament:branching complex
Location: cytosol
Where:
  WAVE2, WASP, N-WASP:ARP2/3 complex:G-actin = complex of G-actin, WAVE2, WASP, N-WASP, ARP2/3 complex (ATP bound)
  G-actin = complex of ATP, actin
  actin = any of Actin (Actg1), Actb
  WAVE2, WASP, N-WASP = any of CDC42:GTP:p-Y-WASP/p-Y-WASL:WIP:SH3 proteins, p-Y,S,T-WRC:IRSp53/58:RAC1:GTP:PIP3, p-Y-WRC:IRSp53/58:RAC1:GTP:PIP3
  CDC42:GTP:p-Y-WASP/p-Y-WASL:WIP:SH3 proteins = complex of CDC42:GTP, WIP family proteins, PIP2, Ghost homologue of p-Y291-WASP/p-Y256-N-WASP, SH3 domain proteins
  CDC42:GTP = complex of GTP, CDC42
  WIP family proteins = any of WIPF1, WIPF3
  PIP2 = 1-phosphatidyl-1D-myo-inositol 4,5-bisphosphate(5-)
  SH3 domain proteins = any of GRB2-1, NCK1, Nckipsd
  p-Y,S,T-WRC:IRSp53/58:RAC1:GTP:PIP3 = complex of Rac1:GTP, PIP3, BAIAP2, p-Y,S,T-WRC
  Rac1:GTP = complex of GTP, Rac1
  PIP3 = 1-phosphatidyl-1D-myo-inositol 3,4,5-trisphosphate(7-)
  p-Y,S,T-WRC = complex of p-Y,S,T-WAVE, p-ABI, NCKAP1, NCKAP1L, BRK1, CYFIP1,CYFIP2
  p-Y,S,T-WAVE = any of phospho-Wasf2 {O-phospho-L-serine at 343, O-phospho-L-threonine at 346, O4'-phospho-L-tyrosine at 150}, phospho-Wasf1 {O4'-phospho-L-tyrosine at 151, O-phospho-L-serine, O-phospho-L-threonine}, phospho-Wasf3 {O4'-phospho-L-tyrosine at 151, O-phospho-L-serine, O-phospho-L-threonine}
  p-ABI = any of phospho-Abi1, p-4S-ABI2
  phospho-Abi1: with O-phospho-L-serine at 183, O-phospho-L-serine at 216, O-phospho-L-serine at 225, O-phospho-L-serine at 392, O-phospho-L-serine at 410
  p-4S-ABI2: with O-phospho-L-serine at 183, O-phospho-L-serine at 216, O-phospho-L-serine at 227, O-phospho-L-serine at 416
  CYFIP1,CYFIP2 = any of CYFIP1, CYFIP2
  p-Y-WRC:IRSp53/58:RAC1:GTP:PIP3 = complex of Rac1:GTP, p-Y-WRC, PIP3, BAIAP2
  p-Y-WRC = complex of NCKAP1, NCKAP1L, ABI, p-Y-WAVE, BRK1, CYFIP1,CYFIP2
  ABI = any of ABI1, ABI2
  p-Y-WAVE = any of phospho-Wasf2 {O4'-phospho-L-tyrosine at 150}, phospho-Wasf1 {O4'-phospho-L-tyrosine at 151}, phospho-Wasf3 {O4'-phospho-L-tyrosine at 151}
  ARP2/3 complex (ATP bound) = complex of ARPC5, ACTR2:ATP, ARPC1A, B2RZ72, ACTR3:ATP, ARPC3, ARPC2, ARPC1B
  ACTR2:ATP = complex of ACTR2, ATP
  ACTR3:ATP = complex of ATP, ACTR3
  Mother filament:branching complex = complex of F-actin, WAVE2, WASP, N-WASP:ARP2/3 complex:G-actin
Evidence (PubMed): 11231582, 16262445, 15040784, 9600938, 12743368, 21093244, 11741539, 10878802, 18391171, 17477841, 10801131
Leads to: step 2

Step 2: Detachment of WASP/WAVE
Equation: Mother filament:branching complex → Mother filament:ARP2/3:actin:ADP + WAVE2, WASP, N-WASP
Location: cytosol
Where:
  Mother filament:ARP2/3:actin:ADP = complex of F-actin, ARP2/3 complex (ATP bound), Actin:ADP
  Actin:ADP = complex of actin, ADP
Evidence (PubMed): 16880808, 12743368
Leads to: step 3

Step 3: Branching and elongation of mother and daughter filaments
Equation: Mother filament:ARP2/3:actin:ADP + 3 G-actin → Mother filament:branching complex:daughter filament
Location: cytosol
Where:
  Mother filament:branching complex:daughter filament = complex of 2 F-actin, ARP2/3 complex (ATP bound)
Evidence (PubMed): 15040784, 18391171
Leads on, in another pathway, to: Extension of pseudopodia by myosin-X in a PI3K dependent manner

Step 4: RAC1:GTP and PIP3 bind WAVE Regulatory Complex (WRC)
Equation: Rac1:GTP [plasma membrane] + PIP3 [plasma membrane] + BAIAP2 [cytosol] + WAVE Regulatory Complex [cytosol] → WRC:IRSp53/58:RAC1:GTP:PIP3 [plasma membrane]
Where:
  WAVE Regulatory Complex = complex of WAVEs, NCKAP1, NCKAP1L, ABI, BRK1, CYFIP1,CYFIP2
  WAVEs = any of WASF2, WASF1, WASF3
  WRC:IRSp53/58:RAC1:GTP:PIP3 = complex of Rac1:GTP, PIP3, BAIAP2, WAVE Regulatory Complex
Evidence (PubMed): 17183359, 17164293, 9843499, 19917258, 21107423, 16702231, 19206172, 17477841
Follows, from another pathway: DOCK180:ELMO exchanges GTP for GDP, activating RAC1; VEGFA dimer:p-6Y-VEGFR2 dimer:PI3K phosphorylates PIP2 to PIP3; VAV exchanges GTP for GDP on RAC1, activating it; Activation of RAC1 by the PXN:CRK complex
Leads to: step 5

Step 5: ABL phosphorylates WAVEs
Equation: 3 ATP [cytosol] + WRC:IRSp53/58:RAC1:GTP:PIP3 [plasma membrane] → p-Y-WRC:IRSp53/58:RAC1:GTP:PIP3 [plasma membrane] + 3 ADP [cytosol]
Catalysed by: ABL1 [cytosol], protein tyrosine kinase activity (EC 2.7.10.2)
Evidence (PubMed): 15657136, 21107423
Leads to: step 6

Step 6: p-ERK phosphorylates WAVEs and ABI
Equation: 8 ATP [cytosol] + p-Y-WRC:IRSp53/58:RAC1:GTP:PIP3 [plasma membrane] → p-Y,S,T-WRC:IRSp53/58:RAC1:GTP:PIP3 [cytosol] + 8 ADP [cytosol]
Catalysed by: p-ERK dimer [cytosol], protein serine/threonine kinase activity (EC 2.7.11.-)
Where:
  p-ERK dimer = any of p-T202, Y204 MAPK3 dimer, p-T185,Y187 MAPK1 dimer
  p-T202, Y204 MAPK3 dimer = complex of 2 p-T202,Y204-MAPK3 (Mapk3)
  p-T202,Y204-MAPK3 (Mapk3): with O-phospho-L-threonine at 202, O4'-phospho-L-tyrosine at 204
  p-T185,Y187 MAPK1 dimer = complex of 2 p-T185,Y187-MAPK1 (Mapk1)
  p-T185,Y187-MAPK1 (Mapk1): with O-phospho-L-threonine at 185, O4'-phospho-L-tyrosine at 187
Evidence (PubMed): 15657136, 21107423, 17202194, 21419341

Step 7: Src phosphorylate WASP,N-WASP
Equation: 2 ATP [cytosol] + CDC42:GTP:WASP/N-WASP:WIP:SH3 proteins [plasma membrane] → CDC42:GTP:p-Y-WASP/p-Y-WASL:WIP:SH3 proteins [plasma membrane] + 2 ADP [cytosol]
Catalysed by: Src-kinases [cytosol], protein tyrosine kinase activity (EC 2.7.10.2)
Where:
  CDC42:GTP:WASP/N-WASP:WIP:SH3 proteins = complex of CDC42:GTP, WIP family proteins, PIP2, Ghost homologue of WASP/N-WASP, SH3 domain proteins
  Src-kinases = any of PTK2, BTK
Evidence (PubMed): 17183359, 14676198, 12235133

Members (33): Abi1, Abi2, Abl1, Actb, Actg1, Actr2, Actr3, Arpc1a, Arpc1b, Arpc2, Arpc3, Arpc5, B2RZ72, Baiap2, Brk1, Btk, Cdc42, Cyfip1, Cyfip2, Grb2, Mapk1, Mapk3, Nck1, Nckap1, Nckap1l, Nckipsd, Ptk2, Rac1, Wasf1, Wasf2, Wasf3, Wipf1, Wipf3

Name of the pathway: RHO GTPases Activate WASPs and WAVEs
Reactome R-RNO-5663213

Parent pathway: RHO GTPase Effectors

Evidence (PubMed): 24969695